# Oxidative phosphorylation - Candidatus Gromoviella agglomerans
KEGG pathway gagg00190
Organism: Candidatus Gromoviella agglomerans (Prokaryotes > Bacteria > Alphaproteobacteria > Gromoviella)
Genes are placed on KEGG's reference pathway by orthology. The organism may not use every step.
Class: Metabolism > Energy metabolism

Genes:
- Gromo_00082: ATP synthase subunit alpha [K02111; EC 7.1.2.2, 7.2.2.1]
- Gromo_00055: ATP synthase subunit beta [K02112; EC 7.1.2.2, 7.2.2.1]
- Gromo_00056: ATP synthase F1 subunit gamma [K02115]
- Gromo_00060: ATP synthase epsilon chain [K02114]
- Gromo_00365: F0F1 ATP synthase subunit
- Gromo_00326: F0F1 ATP synthase subunit B' domain-containing protein [K02109]
- Gromo_00327: F0F1 ATP synthase subunit
